L-tyrosine biosynthesis in Streptomonospora nanhaiensis

Class: Amino-acid biosynthesis. Proteins placed by automatic annotation (unreviewed entries).

Sub-pathway: (4-hydroxyphenyl)pyruvate from prephenate (NAD(+) route)
Step 1 of 1: prephenate dehydrogenase (EC 1.3.1.12). Genes: HNR12_001013 (A0A853BJP5)
  prephenate + NAD(+) = 3-(4-hydroxyphenyl)pyruvate + CO2 + NADH [RHEA:13869]
